Organism: Cupriavidus pauculus. Proteins placed by automatic annotation (unreviewed entries).

Member: glycine hydroxymethyltransferase (EC 2.1.2.1). Genes: glyA (CYJ10_07965, A0A2N5CHC7), glyA (EHF44_09535, A0A3G8H0E2), glyA (FOB72_11055, A0A5P2H4T3)
  (6R)-5,10-methylene-5,6,7,8-tetrahydrofolate + glycine + H2O = (6S)-5,6,7,8-tetrahydrofolate + L-serine [RHEA:15481]
Member: methylenetetrahydrofolate reductase (NADH) (EC 1.5.1.54); methylenetetrahydrofolate reductase [NAD(P)H] (EC 1.5.1.20). Genes: metF (CYJ10_01950, A0A2N5CIQ9), metF (EHF44_04540, A0A3G8GXM5), metF (FOB72_13745, A0A5P2H4I2)
  (6S)-5-methyl-5,6,7,8-tetrahydrofolate + NAD(+) = (6R)-5,10-methylene-5,6,7,8-tetrahydrofolate + NADH + H(+) [RHEA:19821]
Member: methylenetetrahydrofolate dehydrogenase (NADP(+)) (EC 1.5.1.5); methenyltetrahydrofolate cyclohydrolase (EC 3.5.4.9). Genes: folD (CYJ10_14250, A0A2N5CD29), folD (EHF44_15545, A0A3G8H5C8)
  (6R)-5,10-methylene-5,6,7,8-tetrahydrofolate + NADP(+) = (6R)-5,10-methenyltetrahydrofolate + NADPH [RHEA:22812]
  (6R)-5,10-methenyltetrahydrofolate + H2O = (6R)-10-formyltetrahydrofolate + H(+) [RHEA:23700]
Member: methenyltetrahydrofolate cyclohydrolase (EC 3.5.4.9); methylenetetrahydrofolate dehydrogenase (NADP(+)) (EC 1.5.1.5). Genes: folD (FOB72_04310, A0A5P2H0S7)
  (6R)-5,10-methenyltetrahydrofolate + H2O = (6R)-10-formyltetrahydrofolate + H(+) [RHEA:23700]
  (6R)-5,10-methylene-5,6,7,8-tetrahydrofolate + NADP(+) = (6R)-5,10-methenyltetrahydrofolate + NADPH [RHEA:22812]

Pathway: tetrahydrofolate interconversion (one-carbon metabolism) in Cupriavidus pauculus.
